One subsystem of EMBL GEMs Sulfurivirga caldicuralii DSM 17737, a genome-scale metabolic model of Sulfurivirga caldicuralii DSM 17737: 3 reactions and 1 gene.
The model file names no subsystems; reactions are grouped by the subsystem or pathway that their identifiers have in BiGG, VMH, KEGG or MetaCyc, so a group may be only a fragment of its pathway.

- 2 Fe3+ [extracellular space] + Ubiquinol [cytosol] → 2 Fe2+ [extracellular space] + 2 H+ [extracellular space] + Ubiquinone [cytosol]. Quinon:iron(III) oxidoreductase, no gene assigned.
- 2 H2 + NADP+ + Ferredoxin (oxidized form 4:2) ⇌ 3 H+ + NADPH + Ferredoxin (reduced form 4:2) in the cytosol. Ferredoxin NADPH linked hydrogenase, no gene assigned.
- 3 H+ [cytosol] + NADH [cytosol] + Ubiquinone [cytosol] → NAD+ [cytosol] + 2 H+ [extracellular space] + Ubiquinol [cytosol]. NADH dehydrogenase, encoded by WP_074201071.1.

Subsystem: Energy Metabolism